D-glycero-D-manno-heptose 7-phosphate biosynthesis in Yersinia pseudotuberculosis IP 32953

Class: Carbohydrate biosynthesis. Proteins placed by automatic annotation (unreviewed entries).

Sub-pathway: D-glycero-alpha-D-manno-heptose 7-phosphate and D-glycero-beta-D-manno-heptose 7-phosphate from sedoheptulose 7-phosphate
Step 1 of 1: D-sedoheptulose-7-phosphate isomerase (EC 5.3.1.28). Genes: lpcA (YPTB0884, Q66E09)
  2 D-sedoheptulose 7-phosphate = D-glycero-alpha-D-manno-heptose 7-phosphate + D-glycero-beta-D-manno-heptose 7-phosphate [RHEA:27489]
